GMP biosynthesis in Streptomyces wuyuanensis

Class: Purine metabolism. Proteins placed by automatic annotation (unreviewed entries).

Sub-pathway: GMP from XMP (L-Gln route)
Step 1 of 1: GMP synthase (glutamine-hydrolyzing) (EC 6.3.5.2). Genes: guaA (SAMN05444921_11263, A0A1G9VDZ8)
  XMP + L-glutamine + ATP + H2O = GMP + L-glutamate + AMP + diphosphate + 2 H(+) [RHEA:11680]
